MapMan bin: Protein homeostasis > ubiquitin-proteasome system > ubiquitin-fold protein conjugation > Cullin-based ubiquitylation complexes > CUL4-DDB1 E3 ubiquitin ligase complexes > substrate adaptor activities
Species: Glycine max
Database: MapMan bin assignment (PLAZA 5.0)
Identifier: 19.2.2.8.3.4
Parent bin: Protein homeostasis > ubiquitin-proteasome system > ubiquitin-fold protein conjugation > Cullin-based ubiquitylation complexes > CUL4-DDB1 E3 ubiquitin ligase complexes
Child terms with annotated genes: Protein homeostasis > ubiquitin-proteasome system > ubiquitin-fold protein conjugation > Cullin-based ubiquitylation complexes > CUL4-DDB1 E3 ubiquitin ligase complexes > substrate adaptor activities > substrate adaptor (OZS3) (1); Protein homeostasis > ubiquitin-proteasome system > ubiquitin-fold protein conjugation > Cullin-based ubiquitylation complexes > CUL4-DDB1 E3 ubiquitin ligase complexes > substrate adaptor activities > substrate adaptor (ABD1) (4); Protein homeostasis > ubiquitin-proteasome system > ubiquitin-fold protein conjugation > Cullin-based ubiquitylation complexes > CUL4-DDB1 E3 ubiquitin ligase complexes > substrate adaptor activities > substrate adaptor (ASG2) (2); Protein homeostasis > ubiquitin-proteasome system > ubiquitin-fold protein conjugation > Cullin-based ubiquitylation complexes > CUL4-DDB1 E3 ubiquitin ligase complexes > substrate adaptor activities > COP1-SPA substrate adaptor subcomplex (10)

Protein homeostasis > ubiquitin-proteasome system > ubiquitin-fold protein conjugation > Cullin-based ubiquitylation complexes > CUL4-DDB1 E3 ubiquitin ligase complexes > substrate adaptor activities > substrate adaptor (OZS3) (1):
- LOC100815380 (WD repeat-containing protein 70)

Protein homeostasis > ubiquitin-proteasome system > ubiquitin-fold protein conjugation > Cullin-based ubiquitylation complexes > CUL4-DDB1 E3 ubiquitin ligase complexes > substrate adaptor activities > substrate adaptor (ABD1) (4):
- LOC100776572 (DDB1- and CUL4-associated factor 8)
- LOC100791300 (DDB1- and CUL4-associated factor 8)
- LOC100794236 (DDB1- and CUL4-associated factor 8)
- LOC100797330 (DDB1- and CUL4-associated factor 8)

Protein homeostasis > ubiquitin-proteasome system > ubiquitin-fold protein conjugation > Cullin-based ubiquitylation complexes > CUL4-DDB1 E3 ubiquitin ligase complexes > substrate adaptor activities > substrate adaptor (ASG2) (2):
LOC100793917, LOC100820036

Protein homeostasis > ubiquitin-proteasome system > ubiquitin-fold protein conjugation > Cullin-based ubiquitylation complexes > CUL4-DDB1 E3 ubiquitin ligase complexes > substrate adaptor activities > COP1-SPA substrate adaptor subcomplex (10):
- LOC100776980 (protein SPA1-RELATED 2)
- LOC100778303 (protein SPA1-RELATED 2)
- LOC100784064 (protein SPA1-RELATED 3)
- LOC100784300 (protein SPA1-RELATED 2)
- LOC100788171 (E3 ubiquitin-protein ligase COP1)
- LOC100799267 (protein SUPPRESSOR OF PHYA-105 1)
- LOC100802144 (protein SUPPRESSOR OF PHYA-105 1)
- LOC100811457 (protein SPA1-RELATED 3)
- LOC100813452 (protein SPA1-RELATED 2)
- LOC100813745 (E3 ubiquitin-protein ligase COP1)
